A KEGG organism pathway
Organism: Blattabacterium punctulatus (Prokaryotes > Bacteria > Bacteroidota > Blattabacterium)
Genes are placed on KEGG's reference pathway by orthology. The organism may not use every step.
Only part of this genome's gene assignments is listed here.

## Reactions
D-Mannose 6-phosphate <=> D-Mannose 1-phosphate (R01818, EC 5.4.2.8). Catalysed by phosphomannomutase: glmM (DM780_00750).
D-Fructose 1,6-bisphosphate => D-Fructose 6-phosphate. D-Fructose 1,6-bisphosphate + H2O <=> D-Fructose 6-phosphate + Orthophosphate (R00762, EC 3.1.3.11). Catalysed by fructose-1,6-bisphosphatase I: DM780_02415.
D-Allose 6-phosphate <=> D-Allulose 6-phosphate (R09030, EC 5.3.1.6). Catalysed by ribose 5-phosphate isomerase B: DM780_01410.

This pathway is Fructose and mannose metabolism - Blattabacterium punctulatus.
KEGG pathway bpun00051
Class: Metabolism > Carbohydrate metabolism
